S-adenosyl-L-methionine biosynthesis in Polaromonas vacuolata

Class: Amino-acid biosynthesis. Proteins placed by automatic annotation (unreviewed entries).

Sub-pathway: S-adenosyl-L-methionine from L-methionine
Step 1 of 1: methionine adenosyltransferase (EC 2.5.1.6). Genes: metK (HC248_02947, A0A6H2HCY0)
  L-methionine + ATP + H2O = S-adenosyl-L-methionine + phosphate + diphosphate [RHEA:21080]
